A KEGG organism pathway
Organism: Propionibacterium australiense (Prokaryotes > Bacteria > Actinomycetota > Propionibacterium)
The steps and any description are KEGG's general ones. This genome's genes are matched to them by orthology.

[Reaction sequence 1 (genes listed for only part of it)]
Step 1: Glycine + NAD+ => ADP-5-ethyl-4-methylthiazole-2-carboxylate. Reaction R12026. No gene is listed for this step.
Step 2: ADP-5-ethyl-4-methylthiazole-2-carboxylate => 2-(2-Carboxy-4-methylthiazol-5-yl)ethyl phosphate. Reaction R10711. No gene is listed for this step.
Step 3: New starting compound: Aminoimidazole ribotide => 4-Amino-2-methyl-5-(phosphooxymethyl)pyrimidine. Reaction R03472. No gene is listed for this step.
Step 4: 4-Amino-2-methyl-5-(phosphooxymethyl)pyrimidine => 4-Amino-5-hydroxymethyl-2-methylpyrimidine diphosphate. ATP + 4-Amino-2-methyl-5-(phosphooxymethyl)pyrimidine <=> ADP + 4-Amino-5-hydroxymethyl-2-methylpyrimidine diphosphate (R04509, EC 2.7.4.7). Catalysed by hydroxymethylpyrimidine/phosphomethylpyrimidine kinase: thiD (NCTC13651_02141).
Step 5: 4-Amino-5-hydroxymethyl-2-methylpyrimidine diphosphate + 2-(2-Carboxy-4-methylthiazol-5-yl)ethyl phosphate => Thiamin monophosphate. 4-Amino-5-hydroxymethyl-2-methylpyrimidine diphosphate + 2-(2-Carboxy-4-methylthiazol-5-yl)ethyl phosphate <=> Thiamin monophosphate + Diphosphate + CO2 (R10712, EC 2.5.1.3). Catalysed by thiamine-phosphate pyrophosphorylase: thiE (NCTC13651_02142).
Step 6: Thiamin monophosphate => Thiamin diphosphate. ATP + Thiamin monophosphate <=> ADP + Thiamin diphosphate (R00617, EC 2.7.4.16). Catalysed by thiamine-monophosphate kinase: thiL (NCTC13651_01675).

[Reaction sequence 2 (genes listed for only part of it)]
Step 1: 5-(2-Hydroxyethyl)-4-methylthiazole => 4-Methyl-5-(2-phosphooxyethyl)thiazole. Reaction R04448. No gene is listed for this step.
Step 2: New starting compound: 4-Amino-5-hydroxymethyl-2-methylpyrimidine => 4-Amino-2-methyl-5-(phosphooxymethyl)pyrimidine. ATP + 4-Amino-5-hydroxymethyl-2-methylpyrimidine <=> ADP + 4-Amino-2-methyl-5-(phosphooxymethyl)pyrimidine (R03471, EC 2.7.1.49). Catalysed by hydroxymethylpyrimidine/phosphomethylpyrimidine kinase: thiD.
Step 3: 4-Amino-2-methyl-5-(phosphooxymethyl)pyrimidine => 4-Amino-5-hydroxymethyl-2-methylpyrimidine diphosphate. Reaction R04509 (thiD), as in step 4 of reaction sequence 1.
Step 4: 4-Amino-5-hydroxymethyl-2-methylpyrimidine diphosphate + 4-Methyl-5-(2-phosphooxyethyl)thiazole => Thiamin monophosphate. 4-Amino-5-hydroxymethyl-2-methylpyrimidine diphosphate + 4-Methyl-5-(2-phosphooxyethyl)thiazole <=> Diphosphate + Thiamin monophosphate (R03223, EC 2.5.1.3). Catalysed by thiamine-phosphate pyrophosphorylase: thiE.

[Further reactions]
Thiamin monophosphate => Thiamine. Thiamin monophosphate + H2O <=> Thiamine + Orthophosphate (R02135, EC 3.1.3.100). Catalysed by ribosome biogenesis GTPase / thiamine phosphate phosphatase: rsgA (NCTC13651_01163).
Thiamin diphosphate => Thiamin monophosphate. Thiamin diphosphate + H2O <=> Thiamin monophosphate + Orthophosphate (R00615, EC 3.6.1.-). Catalysed by ribosome biogenesis GTPase / thiamine phosphate phosphatase: rsgA.
Thiamin diphosphate => Thiamin triphosphate. Thiamin diphosphate + ADP <=> Thiamin triphosphate + AMP (R11319, EC 2.7.4.3). Catalysed by adenylate kinase: adk (NCTC13651_00777).
Thiamine => 4-Amino-5-hydroxymethyl-2-methylpyrimidine + 5-(2-Hydroxyethyl)-4-methylthiazole. Thiamine + H2O <=> 4-Amino-5-hydroxymethyl-2-methylpyrimidine + 5-(2-Hydroxyethyl)-4-methylthiazole + H+ (R02133, EC 3.5.99.2). Catalysed by thiaminase (transcriptional activator TenA): tenA (NCTC13651_02140).
4-Amino-5-aminomethyl-2-methylpyrimidine => 4-Amino-5-hydroxymethyl-2-methylpyrimidine. 4-Amino-5-aminomethyl-2-methylpyrimidine + H2O <=> 4-Amino-5-hydroxymethyl-2-methylpyrimidine + Ammonia (R09993, EC 3.5.99.2). Catalysed by thiaminase (transcriptional activator TenA): tenA.
D-Glyceraldehyde 3-phosphate + Pyruvate => 1-Deoxy-D-xylulose 5-phosphate. Pyruvate + D-Glyceraldehyde 3-phosphate <=> 1-Deoxy-D-xylulose 5-phosphate + CO2 (R05636, EC 2.2.1.7). Catalysed by 1-deoxy-D-xylulose-5-phosphate synthase: dxs_1 (NCTC13651_01017).

This pathway is Thiamine metabolism - Propionibacterium australiense.
KEGG pathway paus00730
Class: Metabolism > Metabolism of cofactors and vitamins
